A KEGG organism pathway
Organism: Azospirillum doebereinerae (Prokaryotes > Bacteria > Alphaproteobacteria > Azospirillum)
Projected from a reference pathway through KEGG orthologs, so not all of it need apply to this organism.

[Reaction sequence 1]
(1) Uracil <=> 5,6-Dihydrouracil. 5,6-Dihydrouracil + NAD+ <=> Uracil + NADH + H+ (R00977, EC 1.3.1.1). Catalysed by dihydropyrimidine dehydrogenase (NAD+) subunit PreT: ACIU1J_29050; dihydropyrimidine dehydrogenase (NAD+) subunit PreA: preA (ACIU1J_29045).
(2) 5,6-Dihydrouracil <=> 3-Ureidopropionate. 5,6-Dihydrouracil + H2O <=> 3-Ureidopropionate (R02269, EC 3.5.2.2). Catalysed by dihydropyrimidinase: hydA (ACIU1J_16735), hydA (ACIU1J_29030).
(3) 3-Ureidopropionate <=> beta-Alanine. 3-Ureidopropionate + H2O <=> beta-Alanine + CO2 + Ammonia (R00905, EC 3.5.1.6). Catalysed by beta-ureidopropionase / N-carbamoyl-L-amino-acid hydrolase: ACIU1J_21935, ACIU1J_29040.
(4) New starting compound: Thymine => (R)-5,6-Dihydrothymine. (R)-5,6-Dihydrothymine + NAD+ <=> Thymine + NADH + H+ (R11026, EC 1.3.1.1). Catalysed by dihydropyrimidine dehydrogenase (NAD+) subunit PreT: ACIU1J_29050; dihydropyrimidine dehydrogenase (NAD+) subunit PreA: preA.
(5) (R)-5,6-Dihydrothymine => (R)-3-Ureidoisobutyrate. (R)-5,6-Dihydrothymine + H2O <=> (R)-3-Ureidoisobutyrate (R03055, EC 3.5.2.2). Catalysed by dihydropyrimidinase: hydA.
(6) (R)-3-Ureidoisobutyrate => (R)-3-Amino-2-methylpropanoate. (R)-3-Ureidoisobutyrate + H2O <=> (R)-3-Amino-2-methylpropanoate + CO2 + Ammonia (R04666, EC 3.5.1.6). Catalysed by beta-ureidopropionase / N-carbamoyl-L-amino-acid hydrolase: ACIU1J_21935, ACIU1J_29040.

[Further reactions]
Propanoyl-CoA <=> Propenoyl-CoA. Electron-transferring flavoprotein + Propanoyl-CoA <=> Reduced electron-transferring flavoprotein + Propenoyl-CoA (R04432, EC 1.3.8.1). Catalysed by butyryl-CoA dehydrogenase: ACIU1J_15135, ACIU1J_18225.
Propenoyl-CoA <=> 3-Hydroxypropionyl-CoA. 3-Hydroxypropionyl-CoA <=> Propenoyl-CoA + H2O (R03045, EC 4.2.1.17). Catalysed by enoyl-CoA hydratase: ACIU1J_12865.
3-Oxopropanoate => Acetyl-CoA. 3-Oxopropanoate + CoA + NAD+ <=> Acetyl-CoA + CO2 + NADH + H+ (R00705, EC 1.2.1.18, 1.2.1.27). Catalysed by malonate-semialdehyde dehydrogenase (acetylating) / methylmalonate-semialdehyde dehydrogenase: ACIU1J_28760.
3-Oxopropanoate => Acetyl-CoA. 3-Oxopropanoate + CoA + NADP+ <=> Acetyl-CoA + CO2 + NADPH + H+ (R00706, EC 1.2.1.18). Catalysed by malonate-semialdehyde dehydrogenase (acetylating) / methylmalonate-semialdehyde dehydrogenase: ACIU1J_28760.
3-Oxopropanoate <=> beta-Alanine. L-Alanine + 3-Oxopropanoate <=> Pyruvate + beta-Alanine (R00907, EC 2.6.1.18). Catalysed by beta-alanine--pyruvate transaminase: ACIU1J_22040.
beta-Alanine <=> 3-Oxopropanoate. beta-Alanine + 2-Oxoglutarate <=> 3-Oxopropanoate + L-Glutamate (R00908, EC 2.6.1.19). Catalysed by 4-aminobutyrate aminotransferase / (S)-3-amino-2-methylpropionate transaminase / 5-aminovalerate transaminase: gabT (ACIU1J_18915).
beta-Alanine => Pantothenate. ATP + (R)-Pantoate + beta-Alanine <=> AMP + Diphosphate + Pantothenate (R02473, EC 6.3.2.1). Catalysed by pantoate--beta-alanine ligase: panC (ACIU1J_00745).
Malonyl-CoA => Acetyl-CoA. Malonyl-CoA <=> Acetyl-CoA + CO2 (R00233, EC 4.1.1.9). Catalysed by malonyl-CoA decarboxylase: ACIU1J_07520.
3-Aminopropanal => beta-Alanine. 3-Aminopropanal + NAD+ + H2O <=> beta-Alanine + NADH + H+ (R00904, EC 1.2.1.3). Catalysed by aldehyde dehydrogenase (NAD+): ACIU1J_12720, ACIU1J_25895.
4-Aminobutyraldehyde => 4-Aminobutanoate. 4-Aminobutyraldehyde + NAD+ + H2O <=> 4-Aminobutanoate + NADH + H+ (R02549, EC 1.2.1.3). Catalysed by aldehyde dehydrogenase (NAD+): ACIU1J_12720, ACIU1J_25895.

Name of this pathway: beta-Alanine metabolism - Azospirillum doebereinerae
KEGG pathway adj00410
Class: Metabolism > Metabolism of other amino acids

[Modules complete in this genome]
Pyrimidine degradation, uracil => beta-alanine, thymine => 3-aminoisobutanoate (M00046)
